Organism: Physcomitrium patens
Source: MapMan bin assignment (PLAZA 5.0)

Genes assigned to this bin (2):
- LOC112284647 (uncharacterized LOC112284647)
- LOC112288615 (uncharacterized LOC112288615)

MapMan bin: RNA biosynthesis > transcriptional regulation > NF-Y transcription factor complex > component NF-YA
Identifier: 15.5.49.1
Parent bin: RNA biosynthesis > transcriptional regulation > NF-Y transcription factor complex
